Guanine degradation in Tribolium castaneum

Class: Purine metabolism. Proteins placed by automatic annotation (unreviewed entries).

Sub-pathway: xanthine from guanine
Step 1 of 1: guanine deaminase (EC 3.5.4.3). Genes: AUGUSTUS-3.0.2_08948 (TcasGA2_TC008948, D6WQA2)
  guanine + H2O + H(+) = xanthine + NH4(+) [RHEA:14665]
